EMBL GEMs Brevibacillus panacihumi W25: Aromatic Compound degradation
Organism: Brevibacillus panacihumi W25
3 reactions and 3 genes.
The model file names no subsystems; reactions are grouped by the subsystem or pathway that their identifiers have in BiGG, VMH, KEGG or MetaCyc, so a group may be only a fragment of its pathway.

- Nicotinamide adenine dinucleotide + Benzyl alcohol <=> H+ + Nicotinamide adenine dinucleotide - reduced + Benzaldehyde in the cytosol. Benzyl alcohol dehydrogenase (EC 1.1.1.90), encoded by WP_023558167.1 or WP_023559168.1.
- H2O + Nicotinamide adenine dinucleotide + Benzaldehyde => 2 H+ + Nicotinamide adenine dinucleotide - reduced + Benzoate in the cytosol. Benzaldehyde dehydrogenase (EC 1.2.1.29), encoded by WP_023554725.1.
- H2O + Nicotinamide adenine dinucleotide + 4-Hydroxybenzaldehyde => 4-Hydroxybenzoate + 2 H+ + Nicotinamide adenine dinucleotide - reduced in the cytosol. VNDH 2 (EC 1.2.1.64), encoded by WP_023554725.1.